Retinol metabolism in Pantherophis guttatus

Class: Cofactor metabolism. Proteins placed by automatic annotation (unreviewed entries).

Member: NADP-retinol dehydrogenase (EC 1.1.1.300). Genes: RDH10 (A0A6P9CN36)
  all-trans-retinol + NADP(+) = all-trans-retinal + NADPH + H(+) [RHEA:25033]
